Pathway: Phenylalanine metabolism - Thermodesulfobacterium geofontis
KEGG pathway top00360
Organism: Thermodesulfobacterium geofontis (Prokaryotes > Bacteria > Thermodesulfobacteriota > Thermodesulfobacterium)
Derived from the reference map by orthology, which does not show that the pathway is active here.
Class: Metabolism > Amino acid metabolism

## Reactions
Phenylacetic acid => Phenylacetyl-CoA. ATP + Phenylacetic acid + CoA <=> AMP + Diphosphate + Phenylacetyl-CoA (R02539, EC 6.2.1.30). Catalysed by phenylacetate-CoA ligase: TOPB45_0645.
Phenylacetyl-CoA => Phenylacetic acid. Phenylacetyl-CoA + H2O <=> Phenylacetic acid + CoA (R09840, EC 3.1.2.-). Catalysed by acyl-CoA thioesterase: TOPB45_0443.
Phenylpyruvate <=> L-Phenylalanine. L-Phenylalanine + 2-Oxoglutarate <=> Phenylpyruvate + L-Glutamate (R00694, EC 2.6.1.1, 2.6.1.9). Catalysed by aspartate aminotransferase: TOPB45_0681; histidinol-phosphate aminotransferase: TOPB45_1156; aspartate aminotransferase: TOPB45_1216.
